Pathway: ATP-dependent chromatin remodeling - Argopecten irradians (bay scallop)
KEGG pathway airr03082
Organism: Argopecten irradians (bay scallop) (Eukaryotes > Animals > other Protostomes > Mollusks)
The steps and any description are KEGG's general ones. This genome's genes are matched to them by orthology.
Class: Genetic Information Processing > Chromosome

Genes
- 138327448: SWI/SNF-related matrix-associated actin-dependent regulator of chromatin subfamily A member 5-like isoform X1 [K11654; EC 5.6.2.-]
- 138319782: bromodomain adjacent to zinc finger domain protein 1A-like [K11655]
- 138329431: tyrosine-protein kinase BAZ1B-like [K11658]
- 138309072: chromatin accessibility complex protein 1-like [K11656]
- 138321446: DNA polymerase epsilon subunit 3-like [K02326; EC 2.7.7.7]
- 138336833: histone-binding protein RBBP4 [K10752]
- 138307777: chromatin complexes subunit BAP18-like isoform X1 [K23406]
- 138324054: uncharacterized protein [K11726; EC 3.6.1.1]
- 138315014: LOW QUALITY PROTEIN: chromodomain-helicase-DNA-binding protein 4-like [K11643; EC 5.6.2.-]
- 138325672: probable histone deacetylase 1-B [K06067; EC 3.5.1.98]
- 138333727: methyl-CpG-binding domain protein 2-like isoform X1 [K11590]
- 138318010: metastasis-associated protein MTA3-like isoform X1 [K11660]
- 138332960: transcriptional repressor p66-beta-like [K23194]
- 138324307: cyclin-dependent kinase 2-associated protein 2-like [K26455]
- 138326064: probable global transcription activator SNF2L2 isoform X1 [K11647; EC 5.6.2.-]
- 138331200: SWI/SNF-related matrix-associated actin-dependent regulator of chromatin subfamily B member 1-like isoform X1 [K11648]
- 138322327: SWI/SNF complex subunit SMARCC1-like [K11649]
- 138314401: SWI/SNF-related matrix-associated actin-dependent regulator of chromatin subfamily D member 1-like isoform X1 [K11650]
- 138320610: SWI/SNF-related matrix-associated actin-dependent regulator of chromatin subfamily E member 1-like isoform X1 [K11651]
- 138304757: actin, cytoplasmic-like [K05692]
- 138304758: actin-6-like [K05692]
- 138311687: LOW QUALITY PROTEIN: actin, cytoplasmic A3-like [K05692]
- 138317873: actin, cytoplasmic-like [K05692]
- 138319002: actin CyI, cytoplasmic [K05692]
- 138320521: actin, adductor muscle [K05692]
- 138323154: actin-5 [K05692]
- 138323838: actin, cytoplasmic 1-like [K05692]
- 138325551: LOW QUALITY PROTEIN: actin, cytoplasmic-like [K05692]
- 138325555: actin-5-like isoform X1 [K05692]
- 138325556: actin-2 [K05692]
- 138325557: actin-5-like [K05692]
- 138329081: actin-like protein 6B [K11652]
- 138322992: zinc finger protein DPF3-like isoform X1 [K13196]
- 138304696: protein polybromo-1-like isoform X1 [K11757]
- 138318346: PHD finger protein 10-like [K22197]
- 138316831: bromodomain-containing protein 9-like [K22184]
- 138318722: chromatin-remodeling ATPase INO80-like [K11665; EC 5.6.2.-]
- 138331280: INO80 complex subunit B-like [K11666]
- 138314564: INO80 complex subunit C-like [K11667]
- 138331293: INO80 complex subunit E-like isoform X1 [K11669]
- 138326998: nuclear factor related to kappa-B-binding protein-like isoform X1 [K11671]
- 138310256: microspherule protein 1-like [K11674]
- 138320713: LOW QUALITY PROTEIN: ubiquitin carboxyl-terminal hydrolase isozyme L5-like [K05610; EC 3.4.19.12]
- 138336138: ruvB-like 1 [K04499; EC 5.6.2.4]
- 138330228: ruvB-like 2 [K11338; EC 5.6.2.3]
- 138321146: actin-related protein 5-like [K11672]
- 138305152: actin-related protein 8-like [K11673]
- 138318526: transcriptional repressor protein YY1-like [K09201]
- 138314167: TOX high mobility group box family member 3-like [K11680]
- 138325581: DNA methyltransferase 1-associated protein 1-like isoform X1 [K11324]
- 138318654: YEATS domain-containing protein 4-like [K11341]
- 138321753: YEATS domain-containing protein 4-like [K11341]
- 138325336: vacuolar protein sorting-associated protein 72 homolog [K11664]
- 138311910: histone H2A [K11251]
- 138311913: histone H2A [K11251]
- 138311917: histone H2A [K11251]
- 138313344: histone H2A [K11251]
- 138313348: histone H2A [K11251]
- 138313357: histone H2A [K11251]
- 138313359: histone H2A [K11251]
- 138313365: histone H2A [K11251]
- 138313367: histone H2A [K11251]
- 138317493: histone H2A-like [K11251]
- 138317890: histone H2A [K11251]
- 138317894: histone H2A [K11251]
- 138317901: histone H2A [K11251]
- 138322899: core histone macro-H2A.1-like isoform X1 [K11251]
- 138323533: histone H2A.V [K11251]
- 138307724: actin-related protein 6-like [K11662]
- 138307919: zinc finger HIT domain-containing protein 1-like [K11663]
- 138331146: helicase domino-like isoform X1 [K11320; EC 5.6.2.-]
- 138316442: LOW QUALITY PROTEIN: transformation/transcription domain-associated protein-like [K08874]
- 138333573: mortality factor 4-like protein 1 [K11339]
- 138325426: MRG/MORF4L-binding protein-like [K11343]
- 138335222: bromodomain-containing protein 8-like isoform X1 [K11321]
- 138336888: inhibitor of growth protein 3-like [K11319]
- 138321708: enhancer of polycomb homolog 1-like [K11322]
- 138326977: chromatin modification-related protein MEAF6-like [K11344]
- 138318857: histone acetyltransferase KAT5-like [K11304; EC 2.3.1.48]
